Ubiquinone biosynthesis in Leptospirillum ferriphilum ML-04

Genome GCF_000299235.1 (Other_Bacteria); 5 of 9 orthologous groups present.

- UbiC, Chorismate lyase (COG3161; EC 4.1.3.40): LFML04_RS11305 (WP_014962020.1, 170 aa)
  chorismate = 4-hydroxybenzoate + pyruvate
- UbiA, 4-hydroxybenzoate polyprenyltransferase (COG0382; EC 2.5.1.39): LFML04_RS11300 (WP_014962019.1, 287 aa)
  an all-trans-polyprenyl diphosphate + 4-hydroxybenzoate = a 4-hydroxy-3-(all-trans-polyprenyl)benzoate + diphosphate
- UbiH, 2-polyprenyl-6-methoxyphenol hydroxylase (COG0654; EC 1.14.13.240): LFML04_RS07890 (WP_014961339.1, 414 aa)
  a 2-(all-trans-polyprenyl)phenol + NADPH + O2 + H(+) = a 3-(all-trans-polyprenyl)benzene-1,2-diol + NADP(+) + H2O
- AarF, Probable protein kinase of UbiI (COG0661): LFML04_RS10990 (WP_014961957.1, 557 aa)
- UbiG, 2-polyprenyl-6-hydroxyphenol methylase (COG2227; EC 2.1.1.222): LFML04_RS00120 (WP_014959807.1, 578 aa), LFML04_RS12960 (WP_014961985.1, 780 aa)
  a 3-(all-trans-polyprenyl)benzene-1,2-diol + S-adenosyl-L-methionine = a 2-methoxy-6-(all-trans-polyprenyl)phenol + S-adenosyl-L-homocysteine + H(+)
Not found in this genome: UbiD (COG0043), UbiX (COG0163), COQ7 (COG2941), COQ4 (COG5031)
